One subsystem of 9785 (GEMsforTrophicLevels), a genome-scale metabolic model of Loxodonta africana: 12 reactions.

1. Binding of Betaglucans with Glycocholate
   glycocholate + Beta-Glucans -> Beta Glucan-Glycocholate Complex  (extracellular)
   Evidence: PMID 17251929

2. Binding of Betaglucans with Taurocholate
   taurocholate + Beta-Glucans -> Beta Glucan-Taurocholic Acid Complex  (extracellular)
   Evidence: PMID 17251929

3. Binding of Betaglucans with Taurodeoxycholate
   Beta-Glucans + taurodeoxycholate -> Beta Glucan-Taurodeoxycholic Acid Complex  (extracellular)
   Evidence: PMID 17251929

4. Binding of Guar Gums with Deoxyxholic Acid
   3alpha,12alpha-dihydroxy-5beta-cholanate + Gums -> Guar Gum-Deoxyxholic Acid Complex  (extracellular)
   Evidence: PMID 21611850, 7825524

5. Binding of Guar Gums with Glycocholate
   glycocholate + Gums -> Guar Gum-Glycocholate Complex  (extracellular)
   Evidence: PMID 21611850, 7825524

6. Binding of Guar Gums with Taurocholate
   taurocholate + Gums -> Guar Gum-Taurocholic Acid Complex  (extracellular)
   Evidence: PMID 21611850, 7825524

7. Binding of Pectins with Deoxycholic Acid
   H+ + 3alpha,12alpha-dihydroxy-5beta-cholanate + Pectin -> Pectin-Deoxycholic Acid Complex  (extracellular)
   Evidence: PMID 16925468, 12537466, 9808647

8. Binding of Pectins with Glycocholate
   glycocholate + H+ + Pectin -> Pectin-Glycocholate Complex  (extracellular)
   Evidence: PMID 16925468, 12537466, 9808647

9. Binding of Pectins with Taurocholate
   H+ + taurocholate + Pectin -> Pectin-Taurocholic Acid Complex  (extracellular)
   Evidence: PMID 16925468, 12537466, 9808647

10. Binding of Psyllium with Glycocholate
   glycocholate + Psyllium -> Psillium-Glycocholic Acid Complex  (extracellular)

11. Binding of Psyllium with Taurocholate
   taurocholate + Psyllium -> Psyllium-Taurocholic Acid Complex  (extracellular)

12. Binding of Psyllium with Taurodeoxycholate
   taurodeoxycholate + Psyllium -> Psyllium-Taurodeoxycholic Acid Complex  (extracellular)

Subsystem: Dietary fiber binding